Organism: Vibrio inusitatus NBRC 102082. Proteins placed by automatic annotation (unreviewed entries).

Sub-pathway: L-glutamate 5-semialdehyde from L-glutamate
Step 1 of 2: glutamate 5-kinase (EC 2.7.2.11). Genes: proB (VIN01S_01190, A0A4Y3HQJ7)
  L-glutamate + ATP = L-glutamyl 5-phosphate + ADP [RHEA:14877]
Step 2 of 2: glutamate-5-semialdehyde dehydrogenase (EC 1.2.1.41). Genes: proA (VIN01S_01200, A0A4Y3HQG5)
  L-glutamate 5-semialdehyde + phosphate + NADP(+) = L-glutamyl 5-phosphate + NADPH + H(+) [RHEA:19541]

Sub-pathway: L-proline from L-glutamate 5-semialdehyde
Step 1 of 1: pyrroline-5-carboxylate reductase (EC 1.5.1.2). Genes: proC (VIN01S_32430, A0A4Y3HZ20)
  L-proline + NAD(+) = (S)-1-pyrroline-5-carboxylate + NADH + 2 H(+) [RHEA:14105]
  L-proline + NADP(+) = (S)-1-pyrroline-5-carboxylate + NADPH + 2 H(+) [RHEA:14109]

Pathway: L-proline biosynthesis (amino-acid biosynthesis) in Vibrio inusitatus NBRC 102082.
